Organism: Homo sapiens
Evidence: text mining, prediction, high-throughput screens or automatic expansion of pathway diagrams; not curated as such by hand

Text-mined or predicted regulation:
Transcription factors without a cited paper, each regulates transcription of [this gene product]: CTCF, FOXP1 [PAZAR, DoRothEA confidence D]; FOS [JASPAR, PAZAR, DoRothEA confidence C]

Target: FAM86B1
Identifier: Q8N7N1
Protein name: Putative protein N-methyltransferase FAM86B1